A KEGG organism pathway
Organism: Arthrobacter caoxuetaonis (Prokaryotes > Bacteria > Actinomycetota > Arthrobacter)
Derived from the reference map by orthology, which does not show that the pathway is active here.

[Reaction sequence 1 (genes listed for only part of it)]
Step 1: Palmitoyl-CoA => trans-Hexadec-2-enoyl-CoA. Palmitoyl-CoA + FAD <=> trans-Hexadec-2-enoyl-CoA + FADH2 (R01279, EC 1.3.3.6). Catalysed by acyl-CoA oxidase: NF551_08530.
Step 2: trans-Hexadec-2-enoyl-CoA <=> (S)-3-Hydroxyhexadecanoyl-CoA. Reaction R04738. No gene is listed for this step.
Step 3: (S)-3-Hydroxyhexadecanoyl-CoA <=> 3-Oxopalmitoyl-CoA. Reaction R04737. No gene is listed for this step.
Step 4: 3-Oxopalmitoyl-CoA <=> Tetradecanoyl-CoA + Acetyl-CoA. Tetradecanoyl-CoA + Acetyl-CoA <=> CoA + 3-Oxopalmitoyl-CoA (R03991, EC 2.3.1.16). Catalysed by acetyl-CoA acyltransferase: NF551_07305, NF551_07365.
Step 5: Tetradecanoyl-CoA => trans-Tetradec-2-enoyl-CoA. Tetradecanoyl-CoA + FAD <=> trans-Tetradec-2-enoyl-CoA + FADH2 (R03990, EC 1.3.3.6). Catalysed by acyl-CoA oxidase: NF551_08530.
Step 6: trans-Tetradec-2-enoyl-CoA <=> (S)-3-Hydroxytetradecanoyl-CoA. Reaction R04740. No gene is listed for this step.
Step 7: (S)-3-Hydroxytetradecanoyl-CoA <=> 3-Oxotetradecanoyl-CoA. Reaction R04739. No gene is listed for this step.
Step 8: 3-Oxotetradecanoyl-CoA <=> Lauroyl-CoA + Acetyl-CoA. Lauroyl-CoA + Acetyl-CoA <=> CoA + 3-Oxotetradecanoyl-CoA (R03858, EC 2.3.1.16). Catalysed by acetyl-CoA acyltransferase: NF551_07305, NF551_07365.
Step 9: Lauroyl-CoA => 2-trans-Dodecenoyl-CoA. Lauroyl-CoA + FAD <=> 2-trans-Dodecenoyl-CoA + FADH2 (R03857, EC 1.3.3.6). Catalysed by acyl-CoA oxidase: NF551_08530.
Step 10: 2-trans-Dodecenoyl-CoA <=> (S)-3-Hydroxydodecanoyl-CoA. Reaction R04170. No gene is listed for this step.
Step 11: (S)-3-Hydroxydodecanoyl-CoA <=> 3-Oxododecanoyl-CoA. Reaction R04741. No gene is listed for this step.
Step 12: 3-Oxododecanoyl-CoA <=> Decanoyl-CoA + Acetyl-CoA. Decanoyl-CoA + Acetyl-CoA <=> CoA + 3-Oxododecanoyl-CoA (R04742, EC 2.3.1.16). Catalysed by acetyl-CoA acyltransferase: NF551_07305, NF551_07365.
Step 13: Decanoyl-CoA => trans-Dec-2-enoyl-CoA. Decanoyl-CoA + FAD <=> trans-Dec-2-enoyl-CoA + FADH2 (R04754, EC 1.3.3.6). Catalysed by acyl-CoA oxidase: NF551_08530.
Step 14: trans-Dec-2-enoyl-CoA <=> (S)-Hydroxydecanoyl-CoA. Reaction R04744. No gene is listed for this step.
Step 15: (S)-Hydroxydecanoyl-CoA <=> 3-Oxodecanoyl-CoA. Reaction R04743. No gene is listed for this step.
Step 16: 3-Oxodecanoyl-CoA <=> Octanoyl-CoA + Acetyl-CoA. Octanoyl-CoA + Acetyl-CoA <=> CoA + 3-Oxodecanoyl-CoA (R03778, EC 2.3.1.16). Catalysed by acetyl-CoA acyltransferase: NF551_07305, NF551_07365.
Step 17: Octanoyl-CoA => trans-Oct-2-enoyl-CoA. Octanoyl-CoA + FAD <=> trans-Oct-2-enoyl-CoA + FADH2 (R03777, EC 1.3.3.6). Catalysed by acyl-CoA oxidase: NF551_08530.
Step 18: trans-Oct-2-enoyl-CoA <=> (S)-3-Hydroxyoctanoyl-CoA. Reaction R04746. No gene is listed for this step.
Step 19: (S)-3-Hydroxyoctanoyl-CoA <=> 3-Oxooctanoyl-CoA. Reaction R04745. No gene is listed for this step.
Step 20: 3-Oxooctanoyl-CoA <=> Hexanoyl-CoA + Acetyl-CoA. Hexanoyl-CoA + Acetyl-CoA <=> CoA + 3-Oxooctanoyl-CoA (R04747, EC 2.3.1.16). Catalysed by acetyl-CoA acyltransferase: NF551_07305, NF551_07365.
Step 21: Hexanoyl-CoA => trans-Hex-2-enoyl-CoA. Hexanoyl-CoA + FAD <=> trans-Hex-2-enoyl-CoA + FADH2 (R04751, EC 1.3.3.6). Catalysed by acyl-CoA oxidase: NF551_08530.
Step 22: trans-Hex-2-enoyl-CoA <=> (S)-Hydroxyhexanoyl-CoA. Reaction R04749. No gene is listed for this step.
Step 23: (S)-Hydroxyhexanoyl-CoA <=> 3-Oxohexanoyl-CoA. Reaction R04748. No gene is listed for this step.
Step 24: 3-Oxohexanoyl-CoA <=> Butanoyl-CoA + Acetyl-CoA. Acetyl-CoA + Butanoyl-CoA <=> CoA + 3-Oxohexanoyl-CoA (R01177, EC 2.3.1.16, 2.3.1.9). Catalysed by acetyl-CoA C-acetyltransferase: NF551_08540, NF551_10720, NF551_12890, NF551_07365; acetyl-CoA acyltransferase: NF551_07305, NF551_07365.
Step 25: Butanoyl-CoA => Crotonoyl-CoA. Butanoyl-CoA + FAD <=> FADH2 + Crotonoyl-CoA (R01175, EC 1.3.3.6). Catalysed by acyl-CoA oxidase: NF551_08530.
Step 26: Crotonoyl-CoA <=> (S)-3-Hydroxybutanoyl-CoA. Reaction R03026. No gene is listed for this step.
Step 27: (S)-3-Hydroxybutanoyl-CoA <=> Acetoacetyl-CoA. Reaction R01975. No gene is listed for this step.
Step 28: Acetoacetyl-CoA <=> Acetyl-CoA. 2 Acetyl-CoA <=> CoA + Acetoacetyl-CoA (R00238, EC 2.3.1.16, 2.3.1.9). Catalysed by acetyl-CoA C-acetyltransferase: NF551_08540, NF551_10720, NF551_12890, NF551_07365; acetyl-CoA acyltransferase: NF551_07305, NF551_07365.

[Further reactions]
* Hexadecanoic acid <=> Palmitoyl-CoA. ATP + Hexadecanoic acid + CoA <=> AMP + Palmitoyl-CoA + Diphosphate (R01280, EC 6.2.1.3). Catalysed by long-chain-fatty-acid---CoA ligase: NF551_03040, NF551_04810, NF551_06660, NF551_14725, NF551_16220.
* Glutaryl-CoA => Crotonoyl-CoA. Glutaryl-CoA + FAD <=> FADH2 + Crotonoyl-CoA + CO2 (R02487, EC 1.3.8.6). Catalysed by glutaryl-CoA dehydrogenase: NF551_01400, NF551_01745, NF551_05690, NF551_15640, NF551_16150.
* Primary alcohol <=> Aldehyde. Primary alcohol + NAD+ <=> Aldehyde + NADH + H+ (R00623, EC 1.1.1.1). Catalysed by S-(hydroxymethyl)glutathione dehydrogenase / alcohol dehydrogenase: NF551_03745; alcohol dehydrogenase, propanol-preferring: NF551_02110, adhP (NF551_13310), NF551_14515.
* Aldehyde <=> Fatty acid. Aldehyde + NAD+ + H2O <=> Fatty acid + NADH + H+ (R00631, EC 1.2.1.3). Catalysed by aldehyde dehydrogenase (NAD+): NF551_00350.
* Oxidized rubredoxin => Reduced rubredoxin. 2 Reduced rubredoxin + NAD+ + H+ <=> 2 Oxidized rubredoxin + NADH (R02000, EC 1.18.1.3). Catalysed by 3-phenylpropionate/trans-cinnamate dioxygenase ferredoxin reductase component: NF551_14465, NF551_15035.

This pathway is Fatty acid degradation - Arthrobacter caoxuetaonis.
KEGG pathway acao00071
Class: Metabolism > Lipid metabolism

[Modules complete in this genome]
* beta-Oxidation, acyl-CoA synthesis (M00086)
